Organism: Haloarcula pellucida. Proteins placed by automatic annotation (unreviewed entries).

Member: coenzyme F420-0:L-glutamate ligase (EC 6.3.2.31); coenzyme F420-1:gamma-L-glutamate ligase (EC 6.3.2.34). Genes: cofE (GCM10009030_28610, A0A830GNQ0)
  oxidized coenzyme F420-0 + GTP + L-glutamate = oxidized coenzyme F420-1 + GDP + phosphate + H(+) [RHEA:30555]
  oxidized coenzyme F420-1 + GTP + L-glutamate = oxidized coenzyme F420-2 + GDP + phosphate + H(+) [RHEA:30523]
Member: 2-phospho-L-lactate guanylyltransferase (EC 2.7.7.68). Genes: cofC (GCM10009030_17070, A0A830GJ72)
  (2S)-2-phospholactate + GTP + H(+) = (2S)-lactyl-2-diphospho-5'-guanosine + diphosphate [RHEA:63424]
Member: 2-phospho-L-lactate transferase (EC 2.7.8.28). Genes: cofD (GCM10009030_12540, A0A830GKS9)
  (2S)-lactyl-2-diphospho-5'-guanosine + 7,8-didemethyl-8-hydroxy-5-deazariboflavin = oxidized coenzyme F420-0 + GMP + H(+) [RHEA:63444]
Other members. Genes: GCM10009030_34030 (A0A830GRK0)

Pathway: coenzyme F420 biosynthesis (cofactor biosynthesis) in Haloarcula pellucida.
